Organism: Marininema halotolerans. Proteins placed by automatic annotation (unreviewed entries).

Sub-pathway: chorismate from D-erythrose 4-phosphate and phosphoenolpyruvate
Step 2 of 7: 3-dehydroquinate synthase (EC 4.2.3.4). Genes: aroB (SAMN05444972_11241, A0A1I6TZ83)
  7-phospho-2-dehydro-3-deoxy-D-arabino-heptonate = 3-dehydroquinate + phosphate [RHEA:21968]
Step 3 of 7: 3-dehydroquinate dehydratase (EC 4.2.1.10). Genes: aroQ (SAMN05444972_103314, A0A1I6QQI6)
  3-dehydroquinate = 3-dehydroshikimate + H2O [RHEA:21096]
Step 4 of 7: shikimate dehydrogenase (NADP(+)) (EC 1.1.1.25); quinate/shikimate dehydrogenase [NAD(P)(+)] (EC 1.1.1.282); quinate/shikimate dehydrogenase (NAD(+)) (EC 1.1.1.24). Genes: aroE (SAMN05444972_10622, A0A1I6RYH1)
  shikimate + NADP(+) = 3-dehydroshikimate + NADPH + H(+) [RHEA:17737]
  shikimate + NAD(+) = 3-dehydroshikimate + NADH + H(+) [RHEA:17741]
  L-quinate + NAD(+) = 3-dehydroquinate + NADH + H(+) [RHEA:22364]
Step 5 of 7: shikimate kinase (EC 2.7.1.71). Genes: aroK (SAMN05444972_10813, A0A1I6SSX9)
  shikimate + ATP = 3-phosphoshikimate + ADP + H(+) [RHEA:13121]
Step 6 of 7: 3-phosphoshikimate 1-carboxyvinyltransferase (EC 2.5.1.19). Genes: aroA (SAMN05444972_10286, A0A1I6PRE5), aroA (SAMN05444972_11252, A0A1I6TZM1)
  3-phosphoshikimate + phosphoenolpyruvate = 5-O-(1-carboxyvinyl)-3-phosphoshikimate + phosphate [RHEA:21256]
Step 7 of 7: chorismate synthase (EC 4.2.3.5). Genes: aroC (SAMN05444972_11240, A0A1I6TZ89)
  5-O-(1-carboxyvinyl)-3-phosphoshikimate = chorismate + phosphate [RHEA:21020]

Pathway: chorismate biosynthesis (metabolic intermediate biosynthesis) in Marininema halotolerans.
